A KEGG organism pathway
Organism: Olleya sp. Bg11-27 (Prokaryotes > Bacteria > Bacteroidota > Olleya)
Genes are placed on KEGG's reference pathway by orthology. The organism may not use every step.

Interactions and regulation (reference wiring, genes placed by orthology)
  CW732_02085 [acrA]/CW732_02490 [acrA]/CW732_14865 [acrA] binds CW732_02080 [acrB]/CW732_02495 [acrB]/CW732_14860 [acrB].
  The complex of CW732_02085 [acrA]/CW732_02490 [acrA]/CW732_14865 [acrA] + CW732_02080 [acrB]/CW732_02495 [acrB]/CW732_14860 [acrB] binds CW732_00600 [tolC] group (CW732_00600 [tolC], CW732_05260 [tolC], CW732_06720 [tolC], CW732_13115 [tolC], CW732_14870 [tolC]).
  CW732_13500 [lpxA] activates KDO2-lipid A.

Genes
  CW732_12035: N-acetylmuramoyl-L-alanine amidase [K01448; EC 3.5.1.28]
  CW732_10195: serine protease [K04771; EC 3.4.21.107]
  CW732_09200: peptidylprolyl isomerase [K03767; EC 5.2.1.8]
  CW732_02085: efflux RND transporter periplasmic adaptor subunit [K03585]
  CW732_02490: efflux RND transporter periplasmic adaptor subunit [K03585]
  CW732_14865: efflux RND transporter periplasmic adaptor subunit [K03585]
  CW732_02080: hydrophobe/amphiphile efflux-1 family RND transporter [K18138]
  CW732_02495: hydrophobe/amphiphile efflux-1 family RND transporter [K18138]
  CW732_14860: multidrug transporter AcrB [K18138]
  CW732_00600: TolC family protein [K12340]
  CW732_05260: transporter [K12340]
  CW732_06720: transporter [K12340]
  CW732_13115: TolC family protein [K12340]
  CW732_14870: transporter [K12340]
  CW732_13500: acyl-ACP--UDP-N-acetylglucosamine O-acyltransferase [K00677; EC 2.3.1.129]

The pathway described above: Cationic antimicrobial peptide (CAMP) resistance - Olleya sp. Bg11-27
KEGG pathway oll01503
Class: Human Diseases > Drug resistance: antimicrobial
